Organism: Microbacterium mangrovi. Proteins placed by automatic annotation (unreviewed entries).

Sub-pathway: L-threonine from L-aspartate
Step 1 of 5: aspartate kinase (EC 2.7.2.4). Genes: LK09_10340 (A0A0B2A493)
  L-aspartate + ATP = 4-phospho-L-aspartate + ADP [RHEA:23776]
Step 2 of 5: aspartate-semialdehyde dehydrogenase (EC 1.2.1.11). Genes: asd (LK09_10335, A0A0B2A308)
  L-aspartate 4-semialdehyde + phosphate + NADP(+) = 4-phospho-L-aspartate + NADPH + H(+) [RHEA:24284]
Step 3 of 5: homoserine dehydrogenase (EC 1.1.1.3). Genes: LK09_07530 (A0A0B2A5L7), LK09_07205 (A0A0B2AAE2)
  L-homoserine + NAD(+) = L-aspartate 4-semialdehyde + NADH + H(+) [RHEA:15757]
  L-homoserine + NADP(+) = L-aspartate 4-semialdehyde + NADPH + H(+) [RHEA:15761]
Step 4 of 5: homoserine kinase (EC 2.7.1.39). Genes: thrB (LK09_07195, A0A0B2AAS6)
  L-homoserine + ATP = O-phospho-L-homoserine + ADP + H(+) [RHEA:13985]
Step 5 of 5: threonine synthase (EC 4.2.3.1). Genes: LK09_07200 (A0A0B2AAV1)
  O-phospho-L-homoserine + H2O = L-threonine + phosphate [RHEA:10840]

Pathway: L-threonine biosynthesis (amino-acid biosynthesis) in Microbacterium mangrovi.
